L-arginine degradation via ADI pathway in Halomonas ventosae

Class: Amino-acid degradation. Proteins placed by automatic annotation (unreviewed entries).

Sub-pathway: carbamoyl phosphate from L-arginine
Step 1 of 2: arginine deiminase (EC 3.5.3.6). Genes: arcA (BCL64_10763, A0A2T0VMF3)
  L-arginine + H2O = L-citrulline + NH4(+) [RHEA:19597]
